Flavobacterium_frigidarium_S12_bc09_testmultiplegenomes (TheMEMOLab/SalmonMicrobialGenomeAtlas_SMGA): Squalene and cholesterol synthesis
Organism: Flavobacterium frigidarium
5 reactions and 4 genes.

1. Hydroxymethylglutaryl CoA synthase (HMGCOAS), EC 2.3.3.10
   Coenzyme A + proton + Hydroxymethylglutaryl-CoA <-> Acetoacetyl-CoA + Acetyl-CoA + Water  (cytosol)

2. Mevalonate Kinase (ATP) Cytosol (MEVK1c)
   ATP + (R)-mevalonate -> (R)-5-phosphonatomevalonate(3-) + ADP + proton  (cytosol)
   Genes: Flavobacterium_frigidarium_S12_bc09__testmultiplegenomes.RAST.CDS.2866

3. Phosphomevalonate Kinase, Cytosol (PMEVKc)
   (R)-5-phosphonatomevalonate(3-) + ATP -> (R)-5-Diphosphomevalonate + ADP  (cytosol)
   Genes: Flavobacterium_frigidarium_S12_bc09__testmultiplegenomes.RAST.CDS.2905

4. Diphosphomevalonate Decarboxylase, Cytosol (DPMVDc)
   (R)-5-Diphosphomevalonate + ATP -> ADP + Carbon dioxide + Isopentenyl diphosphate + hydrogenphosphate  (cytosol)
   Genes: Flavobacterium_frigidarium_S12_bc09__testmultiplegenomes.RAST.CDS.2902

5. Isopentenyl-Diphosphate D-Isomerase (IPDDI), EC 5.3.3.2
   Isopentenyl diphosphate <-> Dimethylallyl diphosphate  (cytosol)
   Genes: Flavobacterium_frigidarium_S12_bc09__testmultiplegenomes.RAST.CDS.2623

Genes: Flavobacterium_frigidarium_S12_bc09__testmultiplegenomes.RAST.CDS.2902, Flavobacterium_frigidarium_S12_bc09__testmultiplegenomes.RAST.CDS.2623, Flavobacterium_frigidarium_S12_bc09__testmultiplegenomes.RAST.CDS.2866, Flavobacterium_frigidarium_S12_bc09__testmultiplegenomes.RAST.CDS.2905